# Fructose and mannose metabolism - Allocoprococcus comes
KEGG pathway ccom00051
Organism: Allocoprococcus comes (Prokaryotes > Bacteria > Clostridia > Allocoprococcus)
Projected from a reference pathway through KEGG orthologs, so not all of it need apply to this organism.
Class: Metabolism > Carbohydrate metabolism

Reactions
  D-Fructose => D-Fructose 6-phosphate. ATP + D-Fructose <=> ADP + D-Fructose 6-phosphate (R00760, EC 2.7.1.4). Catalysed by fructokinase: I6K69_05220, I6K69_06205, I6K69_13705, I6K69_15915.
  D-Fructose 6-phosphate => D-Fructose 1,6-bisphosphate. ATP + D-Fructose 6-phosphate <=> ADP + D-Fructose 1,6-bisphosphate (R00756, EC 2.7.1.11). Catalysed by 6-phosphofructokinase 1: pfkA (I6K69_08765); ATP-dependent phosphofructokinase / diphosphate-dependent phosphofructokinase: I6K69_07005, I6K69_09175.
  D-Fructose 1,6-bisphosphate => D-Fructose 6-phosphate. D-Fructose 1,6-bisphosphate + H2O <=> D-Fructose 6-phosphate + Orthophosphate (R00762, EC 3.1.3.11). Catalysed by fructose-1,6-bisphosphatase III: I6K69_04850, I6K69_09205.
  D-Fructose 6-phosphate <=> D-Fructose 1,6-bisphosphate. Diphosphate + D-Fructose 6-phosphate <=> Orthophosphate + D-Fructose 1,6-bisphosphate (R00764, EC 2.7.1.90). Catalysed by ATP-dependent phosphofructokinase / diphosphate-dependent phosphofructokinase: I6K69_07005, I6K69_09175.
  D-Fructose 1,6-bisphosphate <=> D-Glyceraldehyde 3-phosphate. D-Fructose 1,6-bisphosphate <=> Glycerone phosphate + D-Glyceraldehyde 3-phosphate (R01068, EC 4.1.2.13). Catalysed by fructose-bisphosphate aldolase, class II: fba (I6K69_13005).
  D-Glyceraldehyde 3-phosphate <=> Glycerone phosphate (R01015, EC 5.3.1.1). Catalysed by triosephosphate isomerase (TIM): I6K69_00520.
  D-Fructose 1-phosphate <=> Glycerone phosphate + D-Glyceraldehyde (R02568, EC 4.1.2.13). Catalysed by fructose-bisphosphate aldolase, class II: fba.
  D-Fructose 1-phosphate => D-Fructose 1,6-bisphosphate. ATP + D-Fructose 1-phosphate <=> ADP + D-Fructose 1,6-bisphosphate (R13203, EC 2.7.1.56). Catalysed by 1-phosphofructokinase: pfkB (I6K69_15695).
  D-Fructose => D-Fructose 1-phosphate. Protein N(pi)-phospho-L-histidine + D-Fructose <=> Protein histidine + D-Fructose 1-phosphate (R03232, EC 2.7.1.202). Catalysed by fructose PTS system EIIBC or EIIC component: I6K69_15700.
  D-Sorbitol <=> D-Fructose. D-Sorbitol + NAD+ <=> D-Fructose + NADH + H+ (R00875, EC 1.1.1.14). Catalysed by L-iditol 2-dehydrogenase: I6K69_15900.
  D-Allose 6-phosphate <=> D-Allulose 6-phosphate (R09030, EC 5.3.1.6). Catalysed by ribose 5-phosphate isomerase B: rpiB (I6K69_12770).
